Acarbose and validamycin biosynthesis - Butyrate-producing bacterium SS3/4
KEGG pathway bprs00525
Organism: Butyrate-producing bacterium SS3/4 (Prokaryotes > Bacteria > Clostridia > unclassified Eubacteriales)
The steps and any description are KEGG's general ones. This genome's genes are matched to them by orthology.
Class: Metabolism > Biosynthesis of other secondary metabolites

[Reactions]
* D-Glucose 1-phosphate => dTDP-glucose. dTTP + D-Glucose 1-phosphate <=> Diphosphate + dTDP-glucose (R02328, EC 2.7.7.24). Catalysed by glucose-1-phosphate thymidylyltransferase: CK3_03360.
* dTDP-glucose => dTDP-4-oxo-6-deoxy-D-glucose. dTDP-glucose <=> dTDP-4-oxo-6-deoxy-D-glucose + H2O (R06513, EC 4.2.1.46). Catalysed by dTDP-glucose 4,6-dehydratase: CK3_03380.
